Oxidative phosphorylation in Kutzneria viridogrisea DSM 43870

Class: Energy metabolism. Proteins placed by automatic annotation (unreviewed entries).

Member: cytochrome-c oxidase (EC 7.1.1.9). Genes: KALB_1230 (W5W078), KALB_4584 (W5WBM3), KALB_4702 (W5WIR6)
  4 Fe(II)-[cytochrome c] + O2 + 8 H(+)(in) = 4 Fe(III)-[cytochrome c] + 2 H2O + 4 H(+)(out) [RHEA:11436]
